2792979.8 (emmamglass/bacterialvaginosis_interactions): genome-scale metabolic model of Gardnerella swidsinskii
File 2792979.8.sbml in the GitHub repository emmamglass/bacterialvaginosis_interactions.

The model has 762 reactions, 802 metabolites and 381 genes. Metabolites by compartment: cytosol 689, extracellular 113.
The model file names no subsystems; reactions are grouped by the subsystem or pathway that their identifiers have in BiGG, VMH, KEGG or MetaCyc, so a group may be only a fragment of its pathway.

Subsystems (reactions, genes):
- Exchange and demand reactions: 114, 0
- Reactions with no subsystem: 90, 40
- Purine metabolism: 63, 59
- Transport: 63, 0
- Pyrimidine metabolism: 34, 36
- Fatty acid biosynthesis: 34, 6
- Cysteine and methionine metabolism: 18, 20
- Phenylalanine, tyrosine and tryptophan biosynthesis: 16, 14
- Glycolysis / Gluconeogenesis: 15, 20
- One carbon pool by folate: 14, 9
- Pentose phosphate pathway: 13, 17
- Nicotinate and nicotinamide metabolism: 12, 14
- Arginine and proline metabolism: 12, 9
- Alanine, aspartate and glutamate metabolism: 12, 17
- Glycine, serine and threonine metabolism: 12, 13
- Folate biosynthesis: 12, 7
- Starch and sucrose metabolism: 9, 16
- Pantothenate and CoA biosynthesis: 9, 6
- Terpenoid backbone biosynthesis: 9, 6
- Phenylalanine metabolism: 8, 10
- Glycerophospholipid metabolism: 8, 7
- Peptidoglycan biosynthesis: 8, 6
- Amino sugar and nucleotide sugar metabolism: 8, 6
- Porphyrin and chlorophyll metabolism: 8, 9
- Thiamine metabolism: 7, 5
- Drug metabolism - other enzymes: 6, 5
- Tyrosine metabolism: 5, 4
- Propanoate metabolism: 4, 4
- Selenocompound metabolism: 4, 11
- Galactose metabolism: 4, 6
- Valine, leucine and isoleucine degradation: 4, 3
- Vitamin B6 metabolism: 4, 2
- Lysine biosynthesis: 4, 8
- Fructose and mannose metabolism: 4, 4
- Pyruvate metabolism: 4, 4
- Aminobenzoate degradation: 4, 3
- Citrate cycle (TCA cycle): 4, 4
- Glycerolipid metabolism: 4, 6
- Riboflavin metabolism: 4, 3
- Taurine and hypotaurine metabolism: 3, 2
- Streptomycin biosynthesis: 3, 3
- Cyanoamino acid metabolism: 3, 2
- Sphingolipid metabolism: 3, 2
- D-Glutamine and D-glutamate metabolism: 3, 3
- Valine, leucine and isoleucine biosynthesis: 3, 3
- Methane metabolism: 3, 3
- Carbon fixation in photosynthetic organisms: 3, 3
- Biotin metabolism: 2, 2
- Aminoacyl-tRNA biosynthesis: 2, 4
- Ubiquinone and other terpenoid-quinone biosynthesis: 2, 3
- Nitrogen metabolism: 2, 4
- Chloroalkane and chloroalkene degradation: 2, 2
- Glyoxylate and dicarboxylate metabolism: 2, 3
- D-Alanine metabolism: 2, 4
- molybdenum cofactor biosynthesis: 2, 3
- Inositol phosphate metabolism: 2, 1
- Tryptophan metabolism: 2, 2
- Naphthalene degradation: 2, 1
- Fatty Acid Degradation: 2, 2
- Butanoate metabolism: 2, 2
- Glutathione metabolism: 2, 1
- hypotaurine degradation: 2, 0
- glycogen degradation I: 2, 0
- pyoverdine I biosynthesis: 2, 0
- archaetidylserine and archaetidylethanolamine biosynthesis: 2, 0
- Carotenoid biosynthesis: 2, 0
- enterobacterial common antigen biosynthesis: 1, 1
- N-Glycan biosynthesis: 1, 2
- Phenylpropanoid biosynthesis: 1, 2
- ribose phosphorylation: 1, 1
- lactose degradation II: 1, 1
- Pentose and glucuronate interconversions: 1, 1
- Steroid hormone biosynthesis: 1, 1
- Ascorbate and aldarate metabolism: 1, 4
- Styrene degradation: 1, 1
- Synthesis and degradation of ketone bodies: 1, 1
- Sulfur metabolism: 1, 1
- Butirosin and neomycin biosynthesis: 1, 1
- superpathway of seleno-compound metabolism: 1, 2
- cyanate degradation: 1, 1
- Limonene and pinene degradation: 1, 1
- Caprolactam degradation: 1, 1
- Histidine metabolism: 1, 1
- Fatty acid elongation: 1, 1
- glycerol degradation V: 1, 1
- Chlorocyclohexane and chlorobenzene degradation: 1, 1
- Biosynthesis of ansamycins: 1, 1
- Glycosphingolipid biosynthesis - ganglio series: 1, 1
- poly(ribitol phosphate) wall teichoic acid biosynthesis I (B. subtilis): 1, 0
- indole-3-acetate degradation: 1, 0
- trehalose biosynthesis VII: 1, 0
- superpathway of phospholipid biosynthesis I (bacteria): 1, 0
- L-methionine biosynthesis IV (archaea): 1, 0
- fructoselysine and psicoselysine degradation: 1, 0
- sphingolipid recycling and degradation (yeast): 1, 0
- assimilatory sulfate reduction II: 1, 0
- superpathway of ergosterol biosynthesis I: 1, 0
- pyruvate to cytochrome bo oxidase electron transfer: 1, 0
- hydrogen production I: 1, 0

Biomass reaction Biomass Reaction: 0.4 Protein biosynthesis + 0.15 RNA transcription + 0.05 DNA replication + 0.05 Lipid + 0.2 Cell Wall polymer + 0.2 Cofactor Pool + 20 H2O + 20 ATP => Biomass + 20 ADP + 20 Phosphate